Organism: Carboxydothermus pertinax. Proteins placed by automatic annotation (unreviewed entries).

Sub-pathway: XMP from xanthine
Step 1 of 1: xanthine phosphoribosyltransferase (EC 2.4.2.22). Genes: xpt (cpu_00340, A0A1L8CRN3)
  XMP + diphosphate = xanthine + 5-phospho-alpha-D-ribose 1-diphosphate [RHEA:10800]

Pathway: XMP biosynthesis via salvage pathway (purine metabolism) in Carboxydothermus pertinax.
